RNA biosynthesis > RNA polymerase II-dependent transcription > transcription co-activation > MEDIATOR complex > head module
Beta vulgaris subsp. vulgaris, MapMan bin assignment (MapMan store resource 534)

Identifier: 15.3.4.4.1
Parent bin: RNA biosynthesis > RNA polymerase II-dependent transcription > transcription co-activation > MEDIATOR complex
Child terms with annotated genes: RNA biosynthesis > RNA polymerase II-dependent transcription > transcription co-activation > MEDIATOR complex > head module > component MED6 (1); RNA biosynthesis > RNA polymerase II-dependent transcription > transcription co-activation > MEDIATOR complex > head module > component MED30 (1); RNA biosynthesis > RNA polymerase II-dependent transcription > transcription co-activation > MEDIATOR complex > head module > component MED8 (1); RNA biosynthesis > RNA polymerase II-dependent transcription > transcription co-activation > MEDIATOR complex > head module > component MED11 (1); RNA biosynthesis > RNA polymerase II-dependent transcription > transcription co-activation > MEDIATOR complex > head module > component MED17 (1); RNA biosynthesis > RNA polymerase II-dependent transcription > transcription co-activation > MEDIATOR complex > head module > component MED18 (1); RNA biosynthesis > RNA polymerase II-dependent transcription > transcription co-activation > MEDIATOR complex > head module > component MED19 (1); RNA biosynthesis > RNA polymerase II-dependent transcription > transcription co-activation > MEDIATOR complex > head module > component MED20 (1); RNA biosynthesis > RNA polymerase II-dependent transcription > transcription co-activation > MEDIATOR complex > head module > component MED22 (1); RNA biosynthesis > RNA polymerase II-dependent transcription > transcription co-activation > MEDIATOR complex > head module > component MED28 (1)

RNA biosynthesis > RNA polymerase II-dependent transcription > transcription co-activation > MEDIATOR complex > head module > component MED6 (1):
bv3_064230_reru

RNA biosynthesis > RNA polymerase II-dependent transcription > transcription co-activation > MEDIATOR complex > head module > component MED30 (1):
- bv6_135260_mqyr

RNA biosynthesis > RNA polymerase II-dependent transcription > transcription co-activation > MEDIATOR complex > head module > component MED8 (1):
bv4_093550_ytci

RNA biosynthesis > RNA polymerase II-dependent transcription > transcription co-activation > MEDIATOR complex > head module > component MED11 (1):
- bv4_092710_gpyr

RNA biosynthesis > RNA polymerase II-dependent transcription > transcription co-activation > MEDIATOR complex > head module > component MED17 (1):
- bv8_194810_jnsn

RNA biosynthesis > RNA polymerase II-dependent transcription > transcription co-activation > MEDIATOR complex > head module > component MED18 (1):
bv3_070480_azuo

RNA biosynthesis > RNA polymerase II-dependent transcription > transcription co-activation > MEDIATOR complex > head module > component MED19 (1):
- bv5_119080_qfsa

RNA biosynthesis > RNA polymerase II-dependent transcription > transcription co-activation > MEDIATOR complex > head module > component MED20 (1):
bv_000940_idgw

RNA biosynthesis > RNA polymerase II-dependent transcription > transcription co-activation > MEDIATOR complex > head module > component MED22 (1):
bv5_102410_wdkp

RNA biosynthesis > RNA polymerase II-dependent transcription > transcription co-activation > MEDIATOR complex > head module > component MED28 (1):
- bv7_163710_ewpm
